Organism: Bifidobacterium pullorum subsp. gallinarum. Proteins placed by automatic annotation (unreviewed entries).

Other members. Genes: BIGA_1339 (A0A087AQ12)

Pathway: 1-deoxy-D-xylulose 5-phosphate biosynthesis (metabolic intermediate biosynthesis) in Bifidobacterium pullorum subsp. gallinarum.
